EMBL GEMs Nocardia takedensis NBRC 100417: Fructose and mannose metabolism
Organism: Nocardia takedensis NBRC 100417
3 reactions and 2 genes.
The model file names no subsystems; reactions are grouped by the subsystem or pathway that their identifiers have in BiGG, VMH, KEGG or MetaCyc, so a group may be only a fragment of its pathway.

- D-Fructose 1-phosphate <-> Dihydroxyacetone phosphate + D-Glyceraldehyde in the cytosol. D Fructose 1 phosphate D glyceraldehyde 3 phosphate lyase (EC 4.1.2.13), no gene assigned.
- GTP + H+ + D-Mannose 1-phosphate -> GDP-D-mannose + Diphosphate in the cytosol. Mannose 1 phosphate guanylyltransferase (EC 2.7.7.13), encoded by WP_040709520.1.
- NAD+ + D-Sorbitol -> D-Fructose + H+ + NADH in the cytosol. D sorbitol dehydrogenase  D fructose producing (EC 1.1.1.15), encoded by WP_040709137.1.

Genes: WP_040709520.1, WP_040709137.1